Organism: Phormidium nigroviride PCC 7112. Proteins placed by automatic annotation (unreviewed entries).

Sub-pathway: glycine from L-serine
Step 1 of 1: glycine hydroxymethyltransferase (EC 2.1.2.1). Genes: glyA (Osc7112_2372, K9VFT5)
  (6R)-5,10-methylene-5,6,7,8-tetrahydrofolate + glycine + H2O = (6S)-5,6,7,8-tetrahydrofolate + L-serine [RHEA:15481]

Pathway: glycine biosynthesis (amino-acid biosynthesis) in Phormidium nigroviride PCC 7112.
